MapMan bin: Cell wall organisation > cellulose > cellulose synthase complex (CSC) > microtubule-dependent CSC insertion > regulatory protein (CSI)
Species: Gossypium hirsutum
Database: MapMan bin assignment (PLAZA 5.0)
Identifier: 21.1.1.4.2
Parent bin: Cell wall organisation > cellulose > cellulose synthase complex (CSC) > microtubule-dependent CSC insertion

Genes assigned to this bin (8):
Gohir.A05G236900 Gohir.A06G045900 Gohir.A11G199000 Gohir.A12G091200 Gohir.D05G239000 Gohir.D06G046400 Gohir.D11G225100 Gohir.D12G094700
